DUMP biosynthesis in Corynebacterium matruchotii ATCC 14266

Class: Pyrimidine metabolism. Proteins placed by automatic annotation (unreviewed entries).

Sub-pathway: dUMP from dCTP
Step 1 of 1: dCTP deaminase (dUMP-forming) (EC 3.5.4.30). Genes: dcd (HMPREF0299_7373, E0DEH7)
  dCTP + 2 H2O = dUMP + NH4(+) + diphosphate [RHEA:19205]

Sub-pathway: dUMP from dCTP (dUTP route)
Step 2 of 2: dUTP diphosphatase (EC 3.6.1.23). Genes: dut (HMPREF0299_6569, E0DFC5)
  dUTP + H2O = dUMP + diphosphate + H(+) [RHEA:10248]
